Organism: Magnolia biondii
Source: MapMan bin assignment (PLAZA 5.0)

Genes assigned to this bin (1):
- MBI18_g21824_MAGBIO

MapMan bin: External stimuli response > multi-stress > regulatory protein (TSPO)
Identifier: 26.12.1
Parent bin: External stimuli response > multi-stress
